MapMan bin: Protein modification > disulfide bond formation
Species: Ostreococcus lucimarinus
Database: MapMan bin assignment (Mercator4 X4, Ensembl Plants 39)
Identifier: 18.4
Parent bin: Protein modification
Child terms with annotated genes: Protein modification > disulfide bond formation > endoplasmic reticulum (1); Protein modification > disulfide bond formation > chloroplast (2); Protein modification > disulfide bond formation > mitochondrion (3); Protein modification > disulfide bond formation > apoplast (1)

Protein modification > disulfide bond formation > endoplasmic reticulum (1):
- OSTLU_17599 (predicted protein)

Protein modification > disulfide bond formation > chloroplast (2):
- OSTLU_30533 (predicted protein)
- OSTLU_38289 (predicted protein)

Protein modification > disulfide bond formation > mitochondrion (3):
OSTLU_8592, OSTLU_33063, OSTLU_8108

Protein modification > disulfide bond formation > apoplast (1):
OSTLU_26259
